alpha-Linolenic acid metabolism - Streptomyces angustmyceticus
KEGG pathway sanu00592
Organism: Streptomyces angustmyceticus (Prokaryotes > Bacteria > Actinomycetota > Streptomyces)
The steps and any description are KEGG's general ones. This genome's genes are matched to them by orthology.
Class: Metabolism > Lipid metabolism

[Reactions]
  3-Oxo-OPC8-CoA => OPC6-CoA. OPC6-CoA + Acetyl-CoA <=> CoA + 3-Oxo-OPC8-CoA (R07891, EC 2.3.1.16). Catalysed by acetyl-CoA acyltransferase: K7396_08580, K7396_25405.
  3-Oxo-OPC6-CoA => OPC4-CoA. OPC4-CoA + Acetyl-CoA <=> CoA + 3-Oxo-OPC6-CoA (R07895, EC 2.3.1.16). Catalysed by acetyl-CoA acyltransferase: K7396_08580, K7396_25405.
  3-Oxo-OPC4-CoA => (+)-7-Isojasmonic acid CoA. (+)-7-Isojasmonic acid CoA + Acetyl-CoA <=> CoA + 3-Oxo-OPC4-CoA (R07899, EC 2.3.1.16). Catalysed by acetyl-CoA acyltransferase: K7396_08580, K7396_25405.
